One subsystem of Chlorella Ohadii GEM (fayazsoleymani/c_ohadii_GEM), a genome-scale metabolic model of Chlorella ohadii: 5 reactions and 9 genes.
The model file names no subsystems; reactions are grouped by the subsystem or pathway that their identifiers have in BiGG, VMH, KEGG or MetaCyc, so a group may be only a fragment of its pathway.

1. malate synthase A;Malate synthase G GlcB;malate synthase G, EC 2.3.3.9
   acetyl-CoA [cytoplasm] + glyoxylate [cytoplasm] + H2O [cytoplasm] -> pmet_MALSYN-RXN [0]
   Genes: KAI7842679.1 or KAI7842680.1 or KAI7843294.1 or KAI7843295.1 or KAI7843968.1
   KEGG R00472

2. ethylmalonyl-CoA epimerase, EC 5.1.99.1
   (2S)-ethylmalonyl-CoA [mitochondrion] + 1.4296e-05 prot_KAI7836703.1 [0] -> (2R)-ethylmalonyl-CoA [mitochondrion]
   Genes: KAI7838542.1
   KEGG R09979

3. propanoyl-CoA oxidase, EC 1.3.3.6
   oxygen [peroxisome] + propanoyl-CoA [peroxisome] + 0.000125447 prot_KAI7839906.1 [0] -> acryloyl-CoA [peroxisome] + hydrogen peroxide [peroxisome]
   Genes: KAI7841971.1

4. succinate semialdehyde reductase (NADPH)
   succinate semialdehyde [chloroplast] + H+ [chloroplast] + NADPH [chloroplast] + 1.43507e-05 prot_KAI7846072.1 [0] -> NADP+ [chloroplast] + 4-hydroxybutanoate [chloroplast]
   Genes: KAI7841059.1

5. methylmalonyl-CoA mutase, EC 5.4.99.2
   succinyl-CoA -> (R)-methylmalonyl-CoA  (mitochondrion)
   Genes: KAI7837599.1
   KEGG R00833

Genes: KAI7842679.1, KAI7842680.1, KAI7843294.1, KAI7843295.1, KAI7843968.1, KAI7838542.1, KAI7841971.1, KAI7841059.1, KAI7837599.1

Subsystem: crotonyl-CoA/ethylmalonyl-CoA/hydroxybutyryl-CoA cycle (engineered)